Type IVB secretion/DNA transfer system in Acidothermus cellulolyticus 11B ATCC 43068

Genome GCF_000015025.1 (Actinomycetota); 1 of 7 orthologous groups present.

- DotG, Type IVB secretion/DNA transfer system protein DotG/IcmE, contains pentapeptide repeats (COG1357): ACEL_RS07160 (WP_011720224.1, 585 aa)
Not found in this genome: DotC (COG6034), DotD (COG6035), DotE (COG6036), DotF (COG6037), DotH (COG6038), DotN (COG6039)
